Organism: Qipengyuania aquimaris. Proteins placed by automatic annotation (unreviewed entries).

Sub-pathway: glycine from L-threonine
Step 1 of 2: L-threonine 3-dehydrogenase (EC 1.1.1.103). Genes: tdh (GRI34_09145, A0A6I4TPR9)
  L-threonine + NAD(+) = (2S)-2-amino-3-oxobutanoate + NADH + H(+) [RHEA:13161]
Step 2 of 2: glycine C-acetyltransferase (EC 2.3.1.29). Genes: kbl (GRI34_09150, A0A6I4TMT2)
  glycine + acetyl-CoA = (2S)-2-amino-3-oxobutanoate + CoA [RHEA:20736]

Pathway: L-threonine degradation via oxydo-reductase pathway (amino-acid degradation) in Qipengyuania aquimaris.
